Organism: Mus musculus (translated from human by orthology)
Evidence: text mining, prediction, high-throughput screens or automatic expansion of pathway diagrams; not curated as such by hand

Text-mined or predicted regulation:
- Ewsr1 induces transcription of [this gene product] [ExTRI; PMID 22723308]
- Gata2 (Endothelial transcription factor GATA-2) regulates transcription of [this gene product] [PAZAR, DoRothEA confidence D; PMID 21808000]
- Tal1 (T-cell acute lymphocytic leukemia protein 1 homolog) regulates transcription of [this gene product] [PAZAR, DoRothEA confidence D; PMID 21795385]
- Transcription factors without a cited paper, each regulates transcription of [this gene product]: Cebpa, Ctcf, Egr1, Esr1, Fos, Foxa1, Gata3, Mitf, Runx1, Stat1, Tfap2c [PAZAR, DoRothEA confidence D]; Ets1 [JASPAR, PAZAR, DoRothEA confidence C]; Foxk1, Foxp1, Nr2c2, Snapc4 [ReMap, DoRothEA confidence D]

Target: Eya3
Identifier: Q6P4T3